S-adenosylmethioninamine biosynthesis in Gallaecimonas xiamenensis 3-C-1

Class: Amine and polyamine biosynthesis. Proteins placed by automatic annotation (unreviewed entries).

Sub-pathway: S-adenosylmethioninamine from S-adenosyl-L-methionine
Step 1 of 1: adenosylmethionine decarboxylase (EC 4.1.1.50). Genes: speD (B3C1_02910, K2J2C3)
  S-adenosyl-L-methionine + H(+) = S-adenosyl 3-(methylsulfanyl)propylamine + CO2 [RHEA:15981]
